Glycolysis / Gluconeogenesis in Salegentibacter holothuriorum DSM 23405
Subsystem of EMBL GEMs Salegentibacter holothuriorum DSM 23405, a genome-scale metabolic model of Salegentibacter holothuriorum DSM 23405. It holds 24 reactions and 32 genes.
The model file names no subsystems; reactions are grouped by the subsystem or pathway that their identifiers have in BiGG, VMH, KEGG or MetaCyc, so a group may be only a fragment of its pathway.

- Ethanol + Nicotinamide adenine dinucleotide phosphate <=> Acetaldehyde + H+ + Nicotinamide adenine dinucleotide phosphate - reduced in the cytosol. Alcohol dehydrogenase (ethanol, NADP) (EC 1.1.1.1, 1.1.1.184, 1.1.1.2), encoded by WP_079719588.1 or WP_079722000.1.
- D-Glycerate 2-phosphate <=> H2O + Phosphoenolpyruvate in the cytosol. Enolase (EC 4.2.1.11), encoded by WP_079721842.1.
- ADP + H+ + Phosphoenolpyruvate => ATP + Pyruvate in the cytosol. Pyruvate kinase (EC 2.7.1.40), encoded by WP_079720135.1 or WP_079720138.1.
- Coenzyme A + Nicotinamide adenine dinucleotide + Pyruvate => Acetyl-CoA + CO2 + Nicotinamide adenine dinucleotide - reduced in the cytosol. Pyruvate dehydrogenase (EC 2.3.1.12), encoded by (WP_079720059.1 and WP_079720060.1 and WP_079722048.1) or (WP_079721671.1 and WP_079721775.1 and WP_079721776.1 and WP_079722048.1).
- ATP + H2O + Pyruvate => AMP + 2 H+ + Phosphoenolpyruvate + Phosphate in the cytosol. Phosphoenolpyruvate synthase (EC 2.7.9.2), encoded by WP_079720837.1.
- D-Glucose 1-phosphate + H2O => D-Glucose + Phosphate in the periplasm. Glucose-1-phosphatase (EC 3.1.3.10), encoded by WP_079720698.1.
- Nicotinamide adenine dinucleotide + Dihydrolipolprotein => H+ + Nicotinamide adenine dinucleotide - reduced + Lipoylprotein in the cytosol. Glycine-cleavage complex (EC 1.8.1.4), encoded by WP_079722048.1.
- GTP + Oxaloacetate => CO2 + GDP + Phosphoenolpyruvate in the cytosol. PEPCK re (EC 4.1.1.32), encoded by WP_079720640.1.
- D-Glycerate 2-phosphate <=> 3-Phospho-D-glycerate in the cytosol. Phosphoglycerate mutase (EC 5.4.2.12), encoded by WP_079721869.1 or WP_079721968.1.
- 3-Phospho-D-glycerate + ATP <=> 3-Phospho-D-glyceroyl phosphate + ADP in the cytosol. Phosphoglycerate kinase (EC 2.7.2.3), encoded by WP_079720198.1.
- Glyceraldehyde 3-phosphate + Nicotinamide adenine dinucleotide + Phosphate <=> 3-Phospho-D-glyceroyl phosphate + H+ + Nicotinamide adenine dinucleotide - reduced in the cytosol. Glyceraldehyde-3-phosphate dehydrogenase (EC 1.2.1.59), encoded by WP_079719469.1 or WP_079719637.1 or WP_079721254.1.
- 3-Phospho-D-glyceroyl phosphate + H+ + Nicotinamide adenine dinucleotide phosphate - reduced => Glyceraldehyde 3-phosphate + Nicotinamide adenine dinucleotide phosphate + Phosphate in the cytosol. Glyceraldehyde-3-phosphate dehydrogenase (NAD(P)+) (phosphorylating) (EC 1.2.1.59), encoded by WP_079721254.1.
- D-Fructose 1,6-bisphosphate <=> Dihydroxyacetone phosphate + Glyceraldehyde 3-phosphate in the cytosol. Fructose-bisphosphate aldolase (EC 4.1.2.13), encoded by WP_079721464.1 or WP_079721577.1.
- Dihydroxyacetone phosphate <=> Glyceraldehyde 3-phosphate in the cytosol. Triose-phosphate isomerase (EC 5.3.1.1), encoded by WP_079720198.1 or WP_079721883.1.
- D-Fructose 1,6-bisphosphate + H2O => D-Fructose 6-phosphate + Phosphate in the cytosol. Fructose-bisphosphatase (EC 3.1.3.11), encoded by WP_079719949.1.
- ATP + D-Fructose 6-phosphate => ADP + D-Fructose 1,6-bisphosphate + H+ in the cytosol. Phosphofructokinase (EC 2.7.1.11), encoded by WP_079719470.1.
- D-Glucose 6-phosphate <=> D-Fructose 6-phosphate in the cytosol. Glucose-6-phosphate isomerase (EC 5.3.1.9), encoded by WP_079720523.1.
- D-Glucose 6-phosphate + H2O => D-Glucose + Phosphate in the cytosol. Glucose-6-phosphate phosphatase (EC 3.1.3.9), encoded by WP_079722124.1.
- ATP + D-Glucose => ADP + D-Glucose 6-phosphate + H+ in the cytosol. Hexokinase (D-glucose:ATP) (EC 2.7.1.2), encoded by WP_079720267.1.
- Glycogen => Branching glycogen in the cytosol. 1,4-alpha-glucan branching enzyme (glycogen -> bglycogen) (EC 2.4.1.18), encoded by WP_079720697.1.
- Branching glycogen => Glycogen in the cytosol. Glycogen debranching enzyme (bglycogen -> glycogen) (EC 2.4.1.18), no gene assigned.
- Glycogen + Phosphate => D-Glucose 1-phosphate in the cytosol. Glycogen phosphorylase, encoded by WP_079720697.1.
- ATP + D-Glucose 1-phosphate + H+ => ADPglucose + Diphosphate in the cytosol. Glucose-1-phosphate adenylyltransferase (EC 2.7.7.27), encoded by WP_079720698.1.
- ADPglucose => ADP + Glycogen + H+ in the cytosol. Glycogen synthase (ADPGlc) (EC 2.4.1.21), encoded by WP_079719038.1 or WP_079719911.1 or WP_079720699.1.